Tricarboxylic acid cycle in Halanaerobium salsuginis

Class: Carbohydrate metabolism. Proteins placed by automatic annotation (unreviewed entries).

Sub-pathway: (S)-malate from fumarate
Step 1 of 1: fumarate hydratase (EC 4.2.1.2). Genes: fumC (SAMN02983006_00818, A0A1I4GN67)
  (S)-malate = fumarate + H2O [RHEA:12460]

Not placed at a step:
Other members. Genes: SAMN02983006_00581 (A0A1I4G2Z1), SAMN02983006_01379 (A0A1I4ICI6)
